Phosphatidylglycerol biosynthesis in Lucilia cuprina

Class: Phospholipid metabolism. Proteins placed by automatic annotation (unreviewed entries).

Sub-pathway: phosphatidylglycerol from CDP-diacylglycerol
Step 1 of 2: CDP-diacylglycerol--glycerol-3-phosphate 1-phosphatidyltransferase (EC 2.7.8.5). Genes: FF38_01314 (A0A0L0BUV5)
  a CDP-1,2-diacyl-sn-glycerol + sn-glycerol 3-phosphate = a 1,2-diacyl-sn-glycero-3-phospho-(1'-sn-glycero-3'-phosphate) + CMP + H(+) [RHEA:12593]
